Lipid metabolism > glycerolipid biosynthesis > phosphatidylethanolamine > CDP-ethanolamine pathway > serine decarboxylase
Carica papaya, MapMan bin assignment (PLAZA 5.0)

Identifier: 5.2.4.1.1
Parent bin: Lipid metabolism > glycerolipid biosynthesis > phosphatidylethanolamine > CDP-ethanolamine pathway

Genes assigned to this bin (1):
- Cpa.g.sc21.183
